MapMan bin: Nutrient uptake > metal homeostasis > reduction-based strategy uptake > metal ion-chelate reductase (FRO)
Species: Tripterygium wilfordii
Database: MapMan bin assignment (PLAZA 5.0)
Identifier: 25.4.1.1
Parent bin: Nutrient uptake > metal homeostasis > reduction-based strategy uptake

Genes assigned to this bin (4):
TWI59G0528, TWI59G0951, TWI23G0156, TWI59G1411
